A KEGG organism pathway
Organism: Pseudomonas wayambapalatensis (Prokaryotes > Bacteria > other Gammaproteobacteria > Pseudomonas)
The steps and any description are KEGG's general ones. This genome's genes are matched to them by orthology.

Reaction sequence 1
1) 5-Phospho-alpha-D-ribose 1-diphosphate + L-Glutamine => 5-Phosphoribosylamine. 5-Phosphoribosylamine + Diphosphate + L-Glutamate <=> L-Glutamine + 5-Phospho-alpha-D-ribose 1-diphosphate + H2O (R01072, EC 2.4.2.14). Catalysed by amidophosphoribosyltransferase: purF (HU734_017995).
2) 5-Phosphoribosylamine => 5'-Phosphoribosylglycinamide. ATP + 5-Phosphoribosylamine + Glycine <=> ADP + Orthophosphate + 5'-Phosphoribosylglycinamide (R04144, EC 6.3.4.13). Catalysed by phosphoribosylamine---glycine ligase: purD (HU734_003905).
3) 5'-Phosphoribosylglycinamide => 5'-Phosphoribosyl-N-formylglycinamide. 10-Formyltetrahydrofolate + 5'-Phosphoribosylglycinamide <=> Tetrahydrofolate + 5'-Phosphoribosyl-N-formylglycinamide (R04325, EC 2.1.2.2). Catalysed by phosphoribosylglycinamide formyltransferase 1: purN (HU734_019160). Alternatively: Formate + ATP + 5'-Phosphoribosylglycinamide <=> ADP + Orthophosphate + 5'-Phosphoribosyl-N-formylglycinamide (R06974, EC 6.3.1.21). Catalysed by phosphoribosylglycinamide formyltransferase 2: purT (HU734_020395).
4) 5'-Phosphoribosyl-N-formylglycinamide => 2-(Formamido)-N1-(5'-phosphoribosyl)acetamidine. ATP + 5'-Phosphoribosyl-N-formylglycinamide + L-Glutamine + H2O <=> ADP + Orthophosphate + 2-(Formamido)-N1-(5'-phosphoribosyl)acetamidine + L-Glutamate (R04463, EC 6.3.5.3). Catalysed by phosphoribosylformylglycinamidine synthase: purL (HU734_020540).
5) 2-(Formamido)-N1-(5'-phosphoribosyl)acetamidine => Aminoimidazole ribotide. ATP + 2-(Formamido)-N1-(5'-phosphoribosyl)acetamidine <=> ADP + Orthophosphate + Aminoimidazole ribotide (R04208, EC 6.3.3.1). Catalysed by phosphoribosylformylglycinamidine cyclo-ligase: purM (HU734_019155).
6) Aminoimidazole ribotide => 5-Carboxyamino-1-(5-phospho-D-ribosyl)imidazole. ATP + Aminoimidazole ribotide + HCO3- <=> ADP + Orthophosphate + 5-Carboxyamino-1-(5-phospho-D-ribosyl)imidazole (R07404, EC 6.3.4.18). Catalysed by 5-(carboxyamino)imidazole ribonucleotide synthase: HU734_001190.
7) 5-Carboxyamino-1-(5-phospho-D-ribosyl)imidazole <=> 1-(5-Phospho-D-ribosyl)-5-amino-4-imidazolecarboxylate (R07405, EC 5.4.99.18). Catalysed by 5-(carboxyamino)imidazole ribonucleotide mutase: purE (HU734_001185).
8) 1-(5-Phospho-D-ribosyl)-5-amino-4-imidazolecarboxylate <=> 1-(5'-Phosphoribosyl)-5-amino-4-(N-succinocarboxamide)-imidazole. ATP + 1-(5-Phospho-D-ribosyl)-5-amino-4-imidazolecarboxylate + L-Aspartate <=> ADP + Orthophosphate + 1-(5'-Phosphoribosyl)-5-amino-4-(N-succinocarboxamide)-imidazole (R04591, EC 6.3.2.6). Catalysed by phosphoribosylaminoimidazole-succinocarboxamide synthase: HU734_007065.
9) 1-(5'-Phosphoribosyl)-5-amino-4-(N-succinocarboxamide)-imidazole <=> 1-(5'-Phosphoribosyl)-5-amino-4-imidazolecarboxamide. 1-(5'-Phosphoribosyl)-5-amino-4-(N-succinocarboxamide)-imidazole <=> Fumarate + 1-(5'-Phosphoribosyl)-5-amino-4-imidazolecarboxamide (R04559, EC 4.3.2.2). Catalysed by adenylosuccinate lyase: purB (HU734_016510).
10) 1-(5'-Phosphoribosyl)-5-amino-4-imidazolecarboxamide => 1-(5'-Phosphoribosyl)-5-formamido-4-imidazolecarboxamide. 10-Formyltetrahydrofolate + 1-(5'-Phosphoribosyl)-5-amino-4-imidazolecarboxamide <=> Tetrahydrofolate + 1-(5'-Phosphoribosyl)-5-formamido-4-imidazolecarboxamide (R04560, EC 2.1.2.3). Catalysed by phosphoribosylaminoimidazolecarboxamide formyltransferase / IMP cyclohydrolase: purH (HU734_003910).
11) 1-(5'-Phosphoribosyl)-5-formamido-4-imidazolecarboxamide <=> IMP. IMP + H2O <=> 1-(5'-Phosphoribosyl)-5-formamido-4-imidazolecarboxamide (R01127, EC 3.5.4.10). Catalysed by phosphoribosylaminoimidazolecarboxamide formyltransferase / IMP cyclohydrolase: purH.

Reaction sequence 2 (genes listed for only part of it)
1) AMP => IMP. Reaction R00181. No gene is listed for this step.
2) IMP => Inosine. IMP + H2O <=> Inosine + Orthophosphate (R01126, EC 3.1.3.5). Catalysed by 5'-nucleotidase: HU734_010975; 5'/3'-nucleotidase: surE (HU734_006550).
3) From the substrate of step 1: AMP => Adenosine. AMP + H2O <=> Adenosine + Orthophosphate (R00183, EC 3.1.3.5). Catalysed by 5'-nucleotidase: HU734_010975; 5'/3'-nucleotidase: surE.
4) Adenosine => Inosine. Adenosine + H2O <=> Inosine + Ammonia (R01560, EC 3.5.4.4). Catalysed by purine-nucleoside/S-methyl-5'-thioadenosine phosphorylase / adenosine deaminase: pgeF (HU734_022050).
5) Inosine <=> Hypoxanthine. Inosine + Orthophosphate <=> Hypoxanthine + alpha-D-Ribose 1-phosphate (R01863, EC 2.4.2.1). Catalysed by purine-nucleoside/S-methyl-5'-thioadenosine phosphorylase / adenosine deaminase: pgeF; purine/pyrimidine-nucleoside phosphorylase: HU734_008930.
6) Hypoxanthine => Xanthine. Hypoxanthine + NAD+ + H2O <=> Xanthine + NADH + H+ (R01768, EC 1.17.1.4). Catalysed by xanthine dehydrogenase YagR molybdenum-binding subunit: HU734_013750; xanthine dehydrogenase YagS FAD-binding subunit: HU734_013755; xanthine dehydrogenase small subunit: xdhA (HU734_017785); xanthine dehydrogenase large subunit: xdhB (HU734_017790); xanthine dehydrogenase YagT iron-sulfur-binding subunit: HU734_013760.
7) Xanthine => Urate. Xanthine + NAD+ + H2O <=> Urate + NADH + H+ (R02103, EC 1.17.1.4). Catalysed by xanthine dehydrogenase YagR molybdenum-binding subunit: HU734_013750; xanthine dehydrogenase YagS FAD-binding subunit: HU734_013755; xanthine dehydrogenase small subunit: xdhA; xanthine dehydrogenase large subunit: xdhB; xanthine dehydrogenase YagT iron-sulfur-binding subunit: HU734_013760.

Reaction sequence 3
1) IMP => Xanthosine 5'-phosphate. IMP + NAD+ + H2O <=> Xanthosine 5'-phosphate + NADH + H+ (R01130, EC 1.1.1.205). Catalysed by IMP dehydrogenase: guaB (HU734_020625).
2) Xanthosine 5'-phosphate => GMP. ATP + Xanthosine 5'-phosphate + Ammonia <=> AMP + Diphosphate + GMP (R01230, EC 6.3.5.2). Catalysed by GMP synthase (glutamine-hydrolysing): guaA (HU734_020620). Alternatively: ATP + Xanthosine 5'-phosphate + L-Glutamine + H2O <=> AMP + Diphosphate + GMP + L-Glutamate (R01231, EC 6.3.5.2). Catalysed by GMP synthase (glutamine-hydrolysing): guaA.
3) GMP <=> GDP. ATP + GMP <=> ADP + GDP (R00332, EC 2.7.4.8). Catalysed by guanylate kinase: gmk (HU734_001380).
4) GDP <=> GTP. ATP + GDP <=> ADP + GTP (R00330, EC 2.7.4.6). Catalysed by nucleoside-diphosphate kinase: ndk (HU734_005195).

Reaction sequence 4
1) IMP => N6-(1,2-Dicarboxyethyl)-AMP. GTP + IMP + L-Aspartate <=> GDP + Orthophosphate + N6-(1,2-Dicarboxyethyl)-AMP (R01135, EC 6.3.4.4). Catalysed by adenylosuccinate synthase: HU734_003540.
2) N6-(1,2-Dicarboxyethyl)-AMP => AMP. N6-(1,2-Dicarboxyethyl)-AMP <=> Fumarate + AMP (R01083, EC 4.3.2.2). Catalysed by adenylosuccinate lyase: purB.
3) AMP <=> ADP. ATP + AMP <=> 2 ADP (R00127, EC 2.7.4.3). Catalysed by adenylate kinase: adk (HU734_020165).
4) ADP <=> ATP. ATP + NDP <=> ADP + Nucleoside triphosphate (R00331, EC 2.7.4.6). Catalysed by nucleoside-diphosphate kinase: ndk.

Reaction sequence 5
1) ADP => dADP. dADP + Thioredoxin disulfide + H2O <=> Thioredoxin + ADP (R02017, EC 1.17.4.1). Catalysed by ribonucleoside-diphosphate reductase alpha chain: HU734_019310; ribonucleoside-diphosphate reductase beta chain: HU734_019315.
2) dADP <=> dATP. ATP + dADP <=> ADP + dATP (R01137, EC 2.7.4.6). Catalysed by nucleoside-diphosphate kinase: ndk.
3) New starting compound: GDP => dGDP. dGDP + Thioredoxin disulfide + H2O <=> GDP + Thioredoxin (R02019, EC 1.17.4.1). Catalysed by ribonucleoside-diphosphate reductase alpha chain: HU734_019310; ribonucleoside-diphosphate reductase beta chain: HU734_019315.
4) dGDP <=> dGTP. ATP + dGDP <=> ADP + dGTP (R01857, EC 2.7.4.6). Catalysed by nucleoside-diphosphate kinase: ndk.
5) New starting compound: CDP => dCDP. dCDP + Thioredoxin disulfide + H2O <=> Thioredoxin + CDP (R02024, EC 1.17.4.1). Catalysed by ribonucleoside-diphosphate reductase alpha chain: HU734_019310; ribonucleoside-diphosphate reductase beta chain: HU734_019315.
6) dCDP => dCTP. ATP + dCDP <=> ADP + dCTP (R02326, EC 2.7.4.6). Catalysed by nucleoside-diphosphate kinase: ndk.
7) New starting compound: UDP => dUDP. dUDP + Thioredoxin disulfide + H2O <=> Thioredoxin + UDP (R02018, EC 1.17.4.1). Catalysed by ribonucleoside-diphosphate reductase alpha chain: HU734_019310; ribonucleoside-diphosphate reductase beta chain: HU734_019315.
8) dUDP => dUTP. ATP + dUDP <=> ADP + dUTP (R02331, EC 2.7.4.6). Catalysed by nucleoside-diphosphate kinase: ndk.

Reaction sequence 6
1) GMP => Guanosine. GMP + H2O <=> Guanosine + Orthophosphate (R01227, EC 3.1.3.5). Catalysed by 5'-nucleotidase: HU734_010975; 5'/3'-nucleotidase: surE.
2) Guanosine <=> Guanine. Guanosine + Orthophosphate <=> Guanine + alpha-D-Ribose 1-phosphate (R02147, EC 2.4.2.1). Catalysed by purine-nucleoside/S-methyl-5'-thioadenosine phosphorylase / adenosine deaminase: pgeF; purine/pyrimidine-nucleoside phosphorylase: HU734_008930.
3) Guanine => Xanthine. Guanine + H2O <=> Xanthine + Ammonia (R01676, EC 3.5.4.3). Catalysed by guanine deaminase: guaD (HU734_017800).
4) Xanthine => Urate. Reaction R02103 (HU734_013750, HU734_013755, xdhA, xdhB, HU734_013760), as in step 7 of reaction sequence 2.

Reaction sequence 7 (genes listed for only part of it)
1) Xanthine => Urate. Reaction R02103 (HU734_013750, HU734_013755, xdhA, xdhB, HU734_013760), as in step 7 of reaction sequence 2.
2) Urate => 5-Hydroxyisourate. Reaction R02106 or R09514. No gene is listed for this step.
3) 5-Hydroxyisourate => 5-Hydroxy-2-oxo-4-ureido-2,5-dihydro-1H-imidazole-5-carboxylate. 5-Hydroxyisourate + H2O <=> 5-Hydroxy-2-oxo-4-ureido-2,5-dihydro-1H-imidazole-5-carboxylate (R06601, EC 3.5.2.17). Catalysed by 5-hydroxyisourate hydrolase: uraH (HU734_017620).
4) 5-Hydroxy-2-oxo-4-ureido-2,5-dihydro-1H-imidazole-5-carboxylate => (S)-Allantoin. 5-Hydroxy-2-oxo-4-ureido-2,5-dihydro-1H-imidazole-5-carboxylate <=> (S)-Allantoin + CO2 (R06604, EC 4.1.1.97). Catalysed by 2-oxo-4-hydroxy-4-carboxy-5-ureidoimidazoline decarboxylase: uraD (HU734_017630).
5) (S)-Allantoin <=> Allantoate. (S)-Allantoin + H2O <=> Allantoate (R02425, EC 3.5.2.5). Catalysed by allantoinase: puuE (HU734_017625).
6) Allantoate <=> Urea. Reaction R02422. No gene is listed for this step.

Further reactions
  D-Ribose 5-phosphate => 5-Phospho-alpha-D-ribose 1-diphosphate. ATP + D-Ribose 5-phosphate <=> AMP + 5-Phospho-alpha-D-ribose 1-diphosphate (R01049, EC 2.7.6.1). Catalysed by ribose-phosphate pyrophosphokinase: HU734_021815.
  1-(5'-Phosphoribosyl)-5-amino-4-imidazolecarboxamide <=> 5-Amino-4-imidazolecarboxyamide. 1-(5'-Phosphoribosyl)-5-amino-4-imidazolecarboxamide + Diphosphate <=> 5-Amino-4-imidazolecarboxyamide + 5-Phospho-alpha-D-ribose 1-diphosphate (R04378, EC 2.4.2.7). Catalysed by adenine phosphoribosyltransferase: HU734_008820.
  AMP => Adenine. AMP + H2O <=> Adenine + D-Ribose 5-phosphate (R00182, EC 3.2.2.4). Catalysed by AMP nucleosidase: amn (HU734_022865); pyrimidine/purine-5'-nucleotide nucleosidase: ppnN (HU734_012780).
  Adenine => Hypoxanthine. Adenine + H2O <=> Hypoxanthine + Ammonia (R01244, EC 3.5.4.2). Catalysed by adenine deaminase: HU734_004170.
  Hypoxanthine => IMP. IMP + Diphosphate <=> Hypoxanthine + 5-Phospho-alpha-D-ribose 1-diphosphate (R01132, EC 2.4.2.8). Catalysed by hypoxanthine phosphoribosyltransferase: HU734_021715.
  dAMP <=> dADP. ATP + dAMP <=> ADP + dADP (R01547, EC 2.7.4.3). Catalysed by adenylate kinase: adk.
  dAMP <=> Deoxyadenosine. dAMP + H2O <=> Deoxyadenosine + Orthophosphate (R02088, EC 3.1.3.5). Catalysed by 5'-nucleotidase: HU734_010975; 5'/3'-nucleotidase: surE.
  AMP <=> Adenine. AMP + Diphosphate <=> Adenine + 5-Phospho-alpha-D-ribose 1-diphosphate (R00190, EC 2.4.2.7). Catalysed by adenine phosphoribosyltransferase: HU734_008820.
  Adenosine <=> Adenine. Adenosine + Orthophosphate <=> Adenine + alpha-D-Ribose 1-phosphate (R01561, EC 2.4.2.1). Catalysed by purine-nucleoside/S-methyl-5'-thioadenosine phosphorylase / adenosine deaminase: pgeF; purine/pyrimidine-nucleoside phosphorylase: HU734_008930.
  Xanthine => Xanthosine 5'-phosphate. Xanthosine 5'-phosphate + Diphosphate <=> Xanthine + 5-Phospho-alpha-D-ribose 1-diphosphate (R02142, EC 2.4.2.22, 2.4.2.8). Catalysed by hypoxanthine phosphoribosyltransferase: HU734_021715; xanthine phosphoribosyltransferase: xpt (HU734_000205).
  Xanthosine 5'-phosphate => Xanthosine. Xanthosine 5'-phosphate + H2O <=> Xanthosine + Orthophosphate (R02719, EC 3.1.3.5). Catalysed by 5'-nucleotidase: HU734_010975; 5'/3'-nucleotidase: surE.
  Xanthosine <=> Xanthine. Xanthosine + Orthophosphate <=> Xanthine + alpha-D-Ribose 1-phosphate (R02297, EC 2.4.2.1). Catalysed by purine/pyrimidine-nucleoside phosphorylase: HU734_008930.
  (S)-Allantoin <=> (R)(-)-Allantoin (R03925, EC 5.1.99.3). Catalysed by allantoin racemase: HU734_008795.
  (S)-Ureidoglycine => (S)-Ureidoglycolate. (S)-Ureidoglycine + H2O <=> (S)-Ureidoglycolate + Ammonia (R05554, EC 3.5.3.26). Catalysed by (S)-ureidoglycine aminohydrolase: HU734_014265.
  (S)-Ureidoglycolate <=> Urea + Glyoxylate. (S)-Ureidoglycolate <=> Glyoxylate + Urea (R00776, EC 4.3.2.3). Catalysed by ureidoglycolate lyase: HU734_017635.
  Urea => HCO3- + Ammonia. Urea + 2 H2O <=> HCO3- + 2 Ammonia (R13420, EC 3.5.1.5). Catalysed by urease subunit alpha: ureC (HU734_014720); urease subunit beta: HU734_014725; urease subunit gamma: HU734_014730.
  Carbamoyl phosphate => HCO3- + Ammonia. ATP + Ammonia + HCO3- <=> ADP + Carbamoyl phosphate + H2O (R00150, EC 2.7.2.2). Catalysed by carbamate kinase: arcC (HU734_020785).
  ATP => AMP. ATP + H2O <=> AMP + Diphosphate (R00087, EC 3.6.1.9). Catalysed by nucleoside triphosphate diphosphatase: mazG (HU734_019180).
  3',5'-Cyclic AMP => AMP. 3',5'-Cyclic AMP + H2O <=> AMP (R00191, EC 3.1.4.53). Catalysed by 3',5'-cyclic-AMP phosphodiesterase: cpdA (HU734_003405).
  Guanine => GMP. GMP + Diphosphate <=> Guanine + 5-Phospho-alpha-D-ribose 1-diphosphate (R01229, EC 2.4.2.22, 2.4.2.8). Catalysed by hypoxanthine phosphoribosyltransferase: HU734_021715; xanthine phosphoribosyltransferase: xpt.
  dGTP => dGMP. dGTP + H2O <=> dGMP + Diphosphate (R01855, EC 3.6.1.-). Catalysed by XTP/dITP diphosphohydrolase: rdgB (HU734_002115).
  dGMP <=> Deoxyguanosine. dGMP + H2O <=> Deoxyguanosine + Orthophosphate (R01968, EC 3.1.3.5). Catalysed by 5'-nucleotidase: HU734_010975; 5'/3'-nucleotidase: surE.
  dGMP <=> dGDP. ATP + dGMP <=> ADP + dGDP (R02090, EC 2.7.4.8). Catalysed by guanylate kinase: gmk.
  N6-Succino-2-amino-2'-deoxyadenylate => dZMP. N6-Succino-2-amino-2'-deoxyadenylate <=> dZMP + Fumarate (R12851, EC 4.3.2.2). Catalysed by adenylosuccinate lyase: purB.
  dZMP => dZDP. dZMP + ATP <=> dZDP + ADP (R12852, EC 2.7.4.8). Catalysed by guanylate kinase: gmk.
  dZDP => dZTP. dZDP + ATP <=> dZTP + ADP (R12853, EC 2.7.4.6). Catalysed by nucleoside-diphosphate kinase: ndk.
  dGTP => Deoxyguanosine. dGTP + H2O <=> Deoxyguanosine + Triphosphate (R01856, EC 3.1.5.1). Catalysed by dGTPase: HU734_017460.
  GTP => GMP. GTP + H2O <=> GMP + Diphosphate (R00426, EC 3.6.1.9). Catalysed by nucleoside triphosphate diphosphatase: mazG.
  GTP => Guanosine 3'-diphosphate 5'-triphosphate. ATP + GTP <=> AMP + Guanosine 3'-diphosphate 5'-triphosphate (R00429, EC 2.7.6.5). Catalysed by GTP pyrophosphokinase: relA (HU734_019185); GTP diphosphokinase / guanosine-3',5'-bis(diphosphate) 3'-diphosphatase: spoT (HU734_001350).
  Guanosine 3'-diphosphate 5'-triphosphate <=> Guanosine 3',5'-bis(diphosphate). Guanosine 3'-diphosphate 5'-triphosphate + H2O <=> Guanosine 3',5'-bis(diphosphate) + Orthophosphate (R03409, EC 3.6.1.11, 3.6.1.40). Catalysed by exopolyphosphatase / guanosine-5'-triphosphate,3'-diphosphate pyrophosphatase: ppx (HU734_000145).
  Guanosine 3',5'-bis(diphosphate) <=> GDP. Guanosine 3',5'-bis(diphosphate) + H2O <=> GDP + Diphosphate (R00336, EC 3.1.7.2). Catalysed by GTP diphosphokinase / guanosine-3',5'-bis(diphosphate) 3'-diphosphatase: spoT.
  IDP <=> ITP. ATP + IDP <=> ADP + ITP (R00722, EC 2.7.4.6). Catalysed by nucleoside-diphosphate kinase: ndk.
  ITP => IMP. ITP + H2O <=> IMP + Diphosphate (R00720, EC 3.6.1.66). Catalysed by XTP/dITP diphosphohydrolase: rdgB; nucleoside triphosphate diphosphatase: mazG.
  ADP-ribose => D-Ribose 5-phosphate. ADP-ribose + H2O <=> AMP + D-Ribose 5-phosphate (R01054, EC 3.6.1.13, 3.6.1.-). Catalysed by ADP-ribose diphosphatase: HU734_003395.
  alpha-D-Ribose 1-phosphate <=> D-Ribose 5-phosphate (R01057, EC 5.4.2.2). Catalysed by phosphoglucomutase: pgm (HU734_012260); phosphomannomutase / phosphoglucomutase: HU734_000315.
  XTP => Xanthosine 5'-phosphate. XTP + H2O <=> Xanthosine 5'-phosphate + Diphosphate (R02720, EC 3.6.1.66). Catalysed by XTP/dITP diphosphohydrolase: rdgB.
  dIDP <=> dITP. ATP + dIDP <=> ADP + dITP (R03530, EC 2.7.4.6). Catalysed by nucleoside-diphosphate kinase: ndk.
  dITP => 2'-Deoxyinosine 5'-phosphate. dITP + H2O <=> 2'-Deoxyinosine 5'-phosphate + Diphosphate (R03531, EC 3.6.1.66). Catalysed by XTP/dITP diphosphohydrolase: rdgB.
  3'-AMP => Adenosine. 3'-AMP + H2O <=> Adenosine + Orthophosphate (R01562, EC 3.1.3.6). Catalysed by 5'/3'-nucleotidase: surE.
  Guanosine 3'-phosphate => Guanosine. Guanosine 3'-phosphate + H2O <=> Guanosine + Orthophosphate (R02148, EC 3.1.3.6). Catalysed by 5'/3'-nucleotidase: surE.
  Sulfate => Adenylyl sulfate. ATP + Sulfate <=> Diphosphate + Adenylyl sulfate (R00529, EC 2.7.7.4). Catalysed by bifunctional enzyme CysN/CysC: cysN (HU734_005560); sulfate adenylyltransferase subunit 2: cysD (HU734_005555).
  Adenylyl sulfate => 3'-Phosphoadenylyl sulfate. ATP + Adenylyl sulfate <=> ADP + 3'-Phosphoadenylyl sulfate (R00509, EC 2.7.1.25). Catalysed by bifunctional enzyme CysN/CysC: cysN.

Name of this pathway: Purine metabolism - Pseudomonas wayambapalatensis
KEGG pathway pwy00230
Class: Metabolism > Nucleotide metabolism

Modules complete in this genome
  De novo purine biosynthesis, PRPP + glutamine => IMP (M00048)
  Adenine ribonucleotide biosynthesis, IMP => ADP,ATP (M00049)
  Guanine ribonucleotide biosynthesis, IMP => GDP,GTP (M00050)
  Deoxyribonucleotide biosynthesis, ADP/GDP/CDP/UDP => dATP/dGTP/dCTP/dUTP (M00053)
  PRPP biosynthesis, ribose-5P => PRPP (M00005)
  Guanine ribonucleotide degradation, GMP => Urate (M00959)
  Adenine ribonucleotide degradation, AMP => Urate (M00958)
